MapMan bin: Cytoskeleton organisation > actin and tubulin folding > Prefoldin co-chaperone complex > component PFD4
Species: Spirodela polyrhiza
Database: MapMan bin assignment (PLAZA 5.0)
Identifier: 20.3.2.4
Parent bin: Cytoskeleton organisation > actin and tubulin folding > Prefoldin co-chaperone complex

Genes assigned to this bin (1):
- Spipo9G0001400
